Organism: Capsicum annuum
Source: MapMan bin assignment (PLAZA 5.0)

Phosphate synthase (1):
CAN.G780.2

Bifunctional kinase and diphosphorylase (1):
CAN.G798.23

Monophosphate phosphatase (3):
CAN.G536.13, CAN.G694.8, CAN.G94.6

MapMan bin: Coenzyme metabolism > thiamine pyrophosphate biosynthesis > hydroxymethylpyrimidine diphosphate biosynthesis
Identifier: 7.2.1
Parent bin: Coenzyme metabolism > thiamine pyrophosphate biosynthesis
Child terms with annotated genes: Coenzyme metabolism > thiamine pyrophosphate biosynthesis > hydroxymethylpyrimidine diphosphate biosynthesis > hydroxymethylpyrimidine phosphate synthase (ThiC) (1); Coenzyme metabolism > thiamine pyrophosphate biosynthesis > hydroxymethylpyrimidine diphosphate biosynthesis > bifunctional hydroxymethylpyrimidine kinase and thiamine-phosphate diphosphorylase (Th1) (1); Coenzyme metabolism > thiamine pyrophosphate biosynthesis > hydroxymethylpyrimidine diphosphate biosynthesis > thiamine monophosphate phosphatase (Th2) (3)
